Organism: Lotus japonicus
Source: MapMan bin assignment (PLAZA 5.0)

Component RRP40 (1):
Lj2g0019057

Component RRP41 (1):
Lj1g0013952

Component RRP42 (2):
Lj5g0021748, Lj2g0027163

Component RRP43 (2):
Lj4g0008518, Lj6g0019382

Component RRP45 (1):
Lj1g0026625

Component RRP46 (2):
Lj1g0020257, Lj2g0027256

Component RRP4 (1):
Lj1g0001578

Component CSL4 (1):
Lj5g0021253

Component MTR3/RRP41L (1):
Lj3g0007277

MapMan bin: RNA processing > RNA surveillance > exosome complex > EXO9 core complex
Identifier: 16.4.1.1
Parent bin: RNA processing > RNA surveillance > exosome complex
Child terms with annotated genes: RNA processing > RNA surveillance > exosome complex > EXO9 core complex > component RRP40 (1); RNA processing > RNA surveillance > exosome complex > EXO9 core complex > component RRP41 (1); RNA processing > RNA surveillance > exosome complex > EXO9 core complex > component RRP42 (2); RNA processing > RNA surveillance > exosome complex > EXO9 core complex > component RRP43 (2); RNA processing > RNA surveillance > exosome complex > EXO9 core complex > component RRP45 (1); RNA processing > RNA surveillance > exosome complex > EXO9 core complex > component RRP46 (2); RNA processing > RNA surveillance > exosome complex > EXO9 core complex > component RRP4 (1); RNA processing > RNA surveillance > exosome complex > EXO9 core complex > component CSL4 (1); RNA processing > RNA surveillance > exosome complex > EXO9 core complex > component MTR3/RRP41L (1)
